Organism: Actinopolyspora xinjiangensis. Proteins placed by automatic annotation (unreviewed entries).

Member: phosphoenolpyruvate carboxykinase (GTP) (EC 4.1.1.32). Genes: pckG (SAMN04487905_109203, A0A1H0VT55)
  oxaloacetate + GTP = phosphoenolpyruvate + GDP + CO2 [RHEA:10388]
Member: fructose-bisphosphatase (EC 3.1.3.11). Genes: SAMN04487905_102339 (A0A1H0QPN7)
  beta-D-fructose 1,6-bisphosphate + H2O = beta-D-fructose 6-phosphate + phosphate [RHEA:11064]
Member: triose-phosphate isomerase (EC 5.3.1.1). Genes: tpiA (SAMN04487905_11228, A0A1H0WFM3)
  D-glyceraldehyde 3-phosphate = dihydroxyacetone phosphate [RHEA:18585]
Member: pyruvate carboxylase (EC 6.4.1.1). Genes: SAMN04487905_104300 (A0A1H0T217)
  hydrogencarbonate + pyruvate + ATP = oxaloacetate + ADP + phosphate + H(+) [RHEA:20844]

Pathway: gluconeogenesis (carbohydrate biosynthesis) in Actinopolyspora xinjiangensis.
